Glutathione metabolism in Brachypteracias leptosomus

Class: Sulfur metabolism. Proteins placed by automatic annotation (unreviewed entries).

Member: gamma-glutamyltransferase (EC 2.3.2.2); glutathione gamma-glutamate hydrolase (EC 3.4.19.13). Genes: Ggt1 (BRALEP_R00498, A0A7L2V3T0), Ggt5 (BRALEP_R10568, A0A7L2V4T3)
  an N-terminal (5-L-glutamyl)-[peptide] + an alpha-amino acid = 5-L-glutamyl amino acid + an N-terminal L-alpha-aminoacyl-[peptide] [RHEA:23904]
  an S-substituted glutathione + H2O = an S-substituted L-cysteinylglycine + L-glutamate [RHEA:59468]
  glutathione + H2O = L-cysteinylglycine + L-glutamate [RHEA:28807]
